Prion disease - Prionailurus bengalensis (leopard cat)
KEGG pathway pbg05020
Organism: Prionailurus bengalensis (leopard cat) (Eukaryotes > Animals > Mammals > Carnivora)
Projected from a reference pathway through KEGG orthologs, so not all of it need apply to this organism.
Class: Human Diseases > Neurodegenerative disease

Interactions and regulation (reference wiring, genes placed by orthology):
Key: -> activation, -| inhibition, => induced expression, =| repressed expression, --- binding, -+- dissociation, ..> indirect effect, -/- lost interaction, ... state change.
PRNP ... PRNP
PRNP --- NCAM1/NCAM2; LAMC1
PRNP -> STIP1; FYN
PRNP -> SOD1/122467054 [SOD1] (indirect effect)
PRNP -| BAX (indirect effect)
STIP1 -> 3',5'-Cyclic AMP
3',5'-Cyclic AMP -> PRKACB/PRKACA
PRNP --- HSPA5
Calcium cation -> PPP3CC group (PPP3CC, PPP3CA, PPP3CB, PPP3R2, PPP3R1)
PPP3CC group -> BAD (dephosphorylation)
PRNP -| HSPA5
PRNP -> RYR1/RYR2/RYR3; ITPR1/ITPR2/ITPR3 (indirect effect)
HSPA5 -| EIF2AK3
EIF2AK3 -> EIF2S1
EIF2S1 -> ATF4
ATF4 => DDIT3
122482900 [CASP12] -> CASP3
PRNP -| CACNA1B group (CACNA1B, CACNA1C, CACNA1D, CACNA1F, CACNA1S)
PRNP -| the complex of PSMA6 group (PSMA6, PSMA2, PSMA4, PSMA7, PSMA8, PSMA5, PSMA1, PSMA3, PSMB6, PSMB7, PSMB3, PSMB2, PSMB5, PSMB1, PSMB4, 122473390 [PSMA6], 122475375 [PSMA7]) + PSMC2 group (PSMC2, PSMC1, PSMC4, PSMC6, PSMC3, PSMC5, PSMD2, PSMD1, PSMD3, PSMD9, PSMD12, PSMD11, PSMD6, PSMD7, PSMD13, PSMD4, PSMD14, PSMD8, ADRM1, 122490486 [SHFM1])
APAF1 -> CASP9
CASP9 -> CASP3
122473077 [CYC] group (122473077 [CYC], 122479500 [CYC], 122488013 [CYC], 122491714 [CYC]) -> CASP9
PRNP ... PRNP
PRNP ... PRNP
PRNP -> NOTCH1 (indirect effect)
PRNP -> CAV1/CAV2/CAV3
CAV1/CAV2/CAV3 -> FYN
FYN -> PIK3CD group (PIK3CD, PIK3CA, PIK3CB, PIK3R3, PIK3R2, PIK3R1)
PIK3CD group -> PRKCD
PRKCD -> the complex of CYBB + 122494596 [CYBA] + NCF1 + NCF2 + RAC1/RAC2/122474541 [RAC1] + NCF4
the complex of CYBB + 122494596 [CYBA] + NCF1 + NCF2 + RAC1/RAC2/122474541 [RAC1] + NCF4 -> MAPK1/MAPK3
the complex of CYBB + 122494596 [CYBA] + NCF1 + NCF2 + RAC1/RAC2/122474541 [RAC1] + NCF4 -> Hydrogen peroxide/Superoxide
MAPK1/MAPK3 -> CREB1 group (CREB1, ATF2, ATF4, CREB3, CREB3L4, CREB3L1, CREB3L3, CREB3L2, CREB5, ATF6B)
CREB1 group => EGR1
EGR1 => CCL5
PRNP -> GSK3B; CSNK2A2/CSNK2A1/CSNK2B
CSNK2A2/CSNK2A1/CSNK2B -| KIF5B group (KIF5B, KIF5A, KIF5C, KLC1, KLC2, KLC4, KLC3) (phosphorylation)
GSK3B -| KIF5B group (phosphorylation)

Genes:
SDHA (122495941): succinate dehydrogenase [ubiquinone] flavoprotein subunit, mitochondrial isoform X1 [K00234; EC 1.3.5.1]
SDHB (122479993): succinate dehydrogenase [ubiquinone] iron-sulfur subunit, mitochondrial [K00235; EC 1.3.5.1]
SDHC (122476291): succinate dehydrogenase (ubiquinone) cytochrome b560 subunit [K00236]
SDHD (122482956): succinate dehydrogenase (ubiquinone) membrane anchor subunit [K00237]
122494168: cytochrome b-c1 complex subunit Rieske, mitochondrial [K00411; EC 7.1.1.8]
CYTB (26129501): ubiquinol-cytochrome c reductase cytochrome b subunit [K00412]
122495924: ubiquinol-cytochrome c reductase cytochrome c1 subunit [K00413]
122487236: cytochrome b-c1 complex subunit 1, mitochondrial isoform X1 [K00414]
122471573: cytochrome b-c1 complex subunit 2, mitochondrial [K00415]
122480448: ubiquinol-cytochrome c reductase subunit 6 [K00416]
122491771: cytochrome b-c1 complex subunit 7-like [K00417]
122495631: cytochrome b-c1 complex subunit 7 [K00417]
122487361: ubiquinol-cytochrome c reductase subunit 8 [K00418]
122470412: ubiquinol-cytochrome c reductase subunit 9 [K00419]
PIK3CD (122482064): phosphatidylinositol 4,5-bisphosphate 3-kinase catalytic subunit delta isoform isoform X1 [K00922; EC 2.7.1.153]
PIK3CA (122491710): phosphatidylinositol 4,5-bisphosphate 3-kinase catalytic subunit alpha isoform [K00922; EC 2.7.1.153]
PIK3CB (122491934): LOW QUALITY PROTEIN: phosphatidylinositol 4,5-bisphosphate 3-kinase catalytic subunit beta isoform [K00922; EC 2.7.1.153]
APAF1 (122472567): apoptotic protease-activating factor 1 isoform X1 [K02084]
ATP8 (26129495): F-type H+-transporting ATPase subunit 8 [K02125]
ATP6 (26129471): F-type H+-transporting ATPase subunit a [K02126]
ATP5PB (122480928): F-type H+-transporting ATPase subunit b [K02127]
ATP5MC2 (122473490): ATP synthase F(0) complex subunit C2, mitochondrial isoform X1 [K02128]
122480272: ATP synthase F(0) complex subunit C1, mitochondrial-like [K02128]
ATP5MC1 (122485409): ATP synthase F(0) complex subunit C1, mitochondrial [K02128]
ATP5PF (122491275): F-type H+-transporting ATPase subunit 6 [K02131]
ATP5F1A (122470735): F-type H+-transporting ATPase subunit alpha [K02132]
ATP5F1B (122473781): ATP synthase subunit beta, mitochondrial [K02133; EC 7.1.2.2]
ATP5F1D (122488591): F-type H+-transporting ATPase subunit delta [K02134]
ATP5F1E (122467214): F-type H+-transporting ATPase subunit epsilon [K02135]
ATP5PO (122491210): F-type H+-transporting ATPase subunit O [K02137]
ATP5PD (122485881): F-type H+-transporting ATPase subunit d [K02138]
BAD (122483950): bcl2-associated agonist of cell death [K02158]
BAX (122494846): apoptosis regulator BAX isoform X1 [K02159]
CASP3 (122470647): caspase-3 isoform X1 [K02187; EC 3.4.22.56]
COX1 (26129492): cytochrome c oxidase subunit I [K02256; EC 7.1.1.9]
COX2 (26129494): cytochrome c oxidase subunit 2 [K02261]
COX3 (26129472): cytochrome c oxidase subunit 3 [K02262]
122487780: cytochrome c oxidase subunit 5B, mitochondrial-like [K02265]
122496756: cytochrome c oxidase subunit 5B, mitochondrial [K02265]
122477673: cytochrome c oxidase subunit 6B1-like [K02267]
122495656: cytochrome c oxidase subunit 6c [K02268]
122489702: cytochrome c oxidase subunit 7A2, mitochondrial [K02270]
122495057: cytochrome c oxidase subunit 7A1, mitochondrial isoform X1 [K02270]
COX7A2L (122497227): cytochrome c oxidase subunit 7A-related protein, mitochondrial [K02270]
122490753: cytochrome c oxidase subunit 7c [K02272]
122483938: cytochrome c oxidase subunit 8 [K02273]
NOTCH1 (122474354): neurogenic locus notch homolog protein 1 [K02599]
PIK3R3 (122480440): phosphatidylinositol 3-kinase regulatory subunit gamma [K02649]
PIK3R2 (122487093): phosphatidylinositol 3-kinase regulatory subunit beta [K02649]
PIK3R1 (122489641): phosphatidylinositol 3-kinase regulatory subunit alpha isoform X1 [K02649]
PSMA1 (122483587): proteasome subunit alpha type-1 isoform X1 [K02725; EC 3.4.25.1]
PSMA2 (122487698): proteasome subunit alpha type-2 [K02726; EC 3.4.25.1]
PSMA3 (122469150): proteasome subunit alpha type-3 [K02727; EC 3.4.25.1]
PSMA4 (122468151): proteasome subunit alpha type-4 [K02728; EC 3.4.25.1]
PSMA5 (122480889): proteasome subunit alpha type-5 [K02729; EC 3.4.25.1]
PSMA6 (122469007): proteasome subunit alpha type-6 isoform X1 [K02730; EC 3.4.25.1]
122473390: LOW QUALITY PROTEIN: proteasome subunit alpha type-6-like [K02730; EC 3.4.25.1]
PSMA7 (122467196): proteasome subunit alpha type-7 [K02731; EC 3.4.25.1]
PSMA8 (122470657): proteasome subunit alpha-type 8 [K02731; EC 3.4.25.1]
122475375: proteasome subunit alpha type-7-like [K02731; EC 3.4.25.1]
PSMB1 (122490208): proteasome subunit beta type-1 isoform X1 [K02732; EC 3.4.25.1]
PSMB2 (122480268): proteasome subunit beta type-2 isoform X1 [K02734; EC 3.4.25.1]
PSMB3 (122485457): proteasome subunit beta type-3 [K02735; EC 3.4.25.1]
PSMB4 (122481167): proteasome subunit beta type-4 [K02736; EC 3.4.25.1]
PSMB5 (122468882): proteasome subunit beta type-5 [K02737; EC 3.4.25.1]
PSMB6 (122484828): proteasome subunit beta type-6 [K02738; EC 3.4.25.1]
PSMB7 (122475165): proteasome subunit beta type-7 isoform X1 [K02739; EC 3.4.25.1]
PSMD2 (122491663): 26S proteasome regulatory subunit N1 [K03028]
PSMD4 (122481153): 26S proteasome regulatory subunit N10 [K03029]
PSMD14 (122481379): 26S proteasome non-ATPase regulatory subunit 14 [K03030]
PSMD8 (122494104): 26S proteasome regulatory subunit N12 [K03031]
PSMD1 (122481892): 26S proteasome regulatory subunit N2 [K03032]
PSMD3 (122485490): 26S proteasome regulatory subunit N3 [K03033]
PSMD12 (122485794): 26S proteasome regulatory subunit N5 [K03035]
PSMD11 (122485212): 26S proteasome regulatory subunit N6 [K03036]
PSMD6 (122487397): 26S proteasome regulatory subunit N7 [K03037]
PSMD7 (122494405): 26S proteasome regulatory subunit N8 [K03038]
PSMD13 (122484195): 26S proteasome regulatory subunit N9 [K03039]
PSMC2 (122487783): 26S proteasome regulatory subunit T1 [K03061]
PSMC1 (122469436): 26S proteasome regulatory subunit 4 [K03062]
PSMC4 (122494047): 26S proteasome regulatory subunit T3 [K03063]
PSMC6 (122469097): 26S proteasome regulatory subunit T4 [K03064]
PSMC3 (122484444): 26S proteasome regulatory subunit T5 [K03065]
PSMC5 (122485770): 26S proteasome regulatory subunit T6 [K03066]
GSK3B (122491479): glycogen synthase kinase-3 beta isoform X1 [K03083; EC 2.7.11.26]
CSNK2A2 (122494271): casein kinase II subunit alpha' isoform X1 [K03097; EC 2.7.11.1]
CSNK2A1 (122496437): casein kinase II subunit alpha [K03097; EC 2.7.11.1]
CSNK2B (122478232): casein kinase II subunit beta [K03115]
TNF (122478253): tumor necrosis factor [K03156]
EIF2S1 (122469240): translation initiation factor 2 subunit 1 [K03237]
122476339: LOW QUALITY PROTEIN: heat shock cognate 71 kDa protein-like [K03283]
122478299: heat shock 70 kDa protein 1 [K03283]
122478300: heat shock 70 kDa protein 1-like [K03283]
HSPA8 (122483090): heat shock cognate 71 kDa protein isoform X1 [K03283]
ND1 (26129484): NADH dehydrogenase subunit 1 [K03878; EC 7.1.1.2]
ND2 (26129487): NADH dehydrogenase subunit 2 [K03879; EC 7.1.1.2]
ND3 (26129496): NADH dehydrogenase subunit 3 [K03880; EC 7.1.1.2]
ND4 (26129475): NADH dehydrogenase subunit 4 [K03881; EC 7.1.1.2]
ND4L (26129497): NADH dehydrogenase subunit 4L [K03882; EC 7.1.1.2]
ND5 (26129500): NADH dehydrogenase subunit 5 [K03883; EC 7.1.1.2]
ND6 (26129477): NADH dehydrogenase subunit 6 [K03884; EC 7.1.1.2]
NDUFS1 (122481685): NADH-ubiquinone oxidoreductase 75 kDa subunit, mitochondrial [K03934; EC 7.1.1.2]
NDUFS2 (122476198): NADH dehydrogenase [ubiquinone] iron-sulfur protein 2, mitochondrial [K03935; EC 7.1.1.2]
NDUFS3 (122484451): NADH dehydrogenase [ubiquinone] iron-sulfur protein 3, mitochondrial [K03936; EC 7.1.1.2]
NDUFS4 (122493901): NADH dehydrogenase (ubiquinone) Fe-S protein 4 [K03937]
NDUFS5 (122480323): NADH dehydrogenase (ubiquinone) Fe-S protein 5 [K03938]
NDUFS6 (122495701): NADH dehydrogenase (ubiquinone) Fe-S protein 6 [K03939]
NDUFS7 (122488599): NADH dehydrogenase [ubiquinone] iron-sulfur protein 7, mitochondrial [K03940; EC 7.1.1.2]
NDUFS8 (122484078): NADH dehydrogenase [ubiquinone] iron-sulfur protein 8, mitochondrial isoform X1 [K03941; EC 7.1.1.2]
NDUFV1 (122484069): NADH dehydrogenase [ubiquinone] flavoprotein 1, mitochondrial [K03942; EC 7.1.1.2]
NDUFV2 (122470566): NADH dehydrogenase [ubiquinone] flavoprotein 2, mitochondrial [K03943; EC 7.1.1.2]
NDUFV3 (122491130): NADH dehydrogenase (ubiquinone) flavoprotein 3 [K03944]
NDUFA1 (122476829): NADH dehydrogenase [ubiquinone] 1 alpha subcomplex subunit 1 [K03945]
122479923: NADH dehydrogenase [ubiquinone] 1 alpha subcomplex subunit 1-like [K03945]
122495644: NADH dehydrogenase [ubiquinone] 1 alpha subcomplex subunit 1-like [K03945]
NDUFA2 (122488156): NADH dehydrogenase (ubiquinone) 1 alpha subcomplex subunit 2 [K03946]
122467968: NADH dehydrogenase (ubiquinone) 1 alpha subcomplex subunit 3 [K03947]
NDUFA3 (122494742): NADH dehydrogenase (ubiquinone) 1 alpha subcomplex subunit 3 [K03947]
122467851: NADH dehydrogenase (ubiquinone) 1 alpha subcomplex subunit 4 [K03948]
COXFA4L2 (122473805): NADH dehydrogenase (ubiquinone) 1 alpha subcomplex subunit 4 [K03948]
COXFA4 (122487930): NADH dehydrogenase (ubiquinone) 1 alpha subcomplex subunit 4 [K03948]
NDUFA5 (122488162): NADH dehydrogenase (ubiquinone) 1 alpha subcomplex subunit 5 [K03949]
NDUFA6 (122472845): NADH dehydrogenase (ubiquinone) 1 alpha subcomplex subunit 6 [K03950]
NDUFA7 (122486819): NADH dehydrogenase (ubiquinone) 1 alpha subcomplex subunit 7 [K03951]
NDUFA8 (122475473): NADH dehydrogenase (ubiquinone) 1 alpha subcomplex subunit 8 [K03952]
NDUFA9 (122473527): NADH dehydrogenase (ubiquinone) 1 alpha subcomplex subunit 9 [K03953]
NDUFA10 (122481983): NADH dehydrogenase (ubiquinone) 1 alpha subcomplex subunit 10 [K03954]
NDUFAB1 (122471554): NADH dehydrogenase (ubiquinone) 1 alpha/beta subcomplex 1, acyl-carrier protein [K03955]
NDUFA11 (122486769): NADH dehydrogenase (ubiquinone) 1 alpha subcomplex subunit 11 [K03956]
122472084: NADH dehydrogenase [ubiquinone] 1 beta subcomplex subunit 1-like [K03957]
122491047: NADH dehydrogenase [ubiquinone] 1 beta subcomplex subunit 1-like [K03957]
NDUFB2 (122488404): NADH dehydrogenase (ubiquinone) 1 beta subcomplex subunit 2 [K03958]
NDUFB3 (122481638): NADH dehydrogenase (ubiquinone) 1 beta subcomplex subunit 3 [K03959]
NDUFB4 (122491484): NADH dehydrogenase (ubiquinone) 1 beta subcomplex subunit 4 [K03960]
NDUFB5 (122491704): NADH dehydrogenase (ubiquinone) 1 beta subcomplex subunit 5 [K03961]
NDUFB6 (122475205): NADH dehydrogenase (ubiquinone) 1 beta subcomplex subunit 6 [K03962]
NDUFB7 (122486997): NADH dehydrogenase (ubiquinone) 1 beta subcomplex subunit 7 [K03963]
NDUFB8 (122493142): NADH dehydrogenase (ubiquinone) 1 beta subcomplex subunit 8 [K03964]
NDUFB9 (122495799): NADH dehydrogenase (ubiquinone) 1 beta subcomplex subunit 9 [K03965]
NDUFB10 (122471838): NADH dehydrogenase (ubiquinone) 1 beta subcomplex subunit 10 [K03966]
NDUFC1 (122497191): NADH dehydrogenase (ubiquinone) 1 subunit C1 [K03967]
122483290: NADH dehydrogenase (ubiquinone) 1 subunit C2 [K03968]
C1QA (122480073): complement C1q subcomponent subunit A [K03986]
C1QB (122480075): complement C1q subcomponent subunit B [K03987]
C1QC (122480074): complement C1q subcomponent subunit C [K03988]
C5 (122474340): complement C5 [K03994]
C6 (122494240): complement component 6 [K03995]
C7 (122494258): complement component 7 [K03996]
C8A (122480561): complement component 8 subunit alpha [K03997]
C8B (122480560): complement component 8 subunit beta [K03998]
C8G (122474994): complement component 8 subunit gamma [K03999]
C9 (122494383): complement component 9 [K04000]
PRKACB (122480698): cAMP-dependent protein kinase catalytic subunit beta isoform X1 [K04345; EC 2.7.11.11]
PRKACA (122486980): cAMP-dependent protein kinase catalytic subunit alpha isoform X1 [K04345; EC 2.7.11.11]
PPP3CC (122472418): serine/threonine-protein phosphatase 2B catalytic subunit gamma isoform isoform X1 [K04348; EC 3.1.3.16]
PPP3CA (122478050): serine/threonine-protein phosphatase 2B catalytic subunit alpha isoform isoform X1 [K04348; EC 3.1.3.16]
PPP3CB (122493457): serine/threonine-protein phosphatase 2B catalytic subunit beta isoform isoform X1 [K04348; EC 3.1.3.16]
MAPK1 (122470517): mitogen-activated protein kinase 1 [K04371; EC 2.7.11.24]
MAPK3 (122471493): mitogen-activated protein kinase 3 isoform X1 [K04371; EC 2.7.11.24]
ATF4 (122472782): cyclic AMP-dependent transcription factor ATF-4 [K04374]
IL1A (122497170): interleukin-1 alpha [K04383]
RAC1 (122471262): ras-related C3 botulinum toxin substrate 1 isoform X1 [K04392]
122474541: LOW QUALITY PROTEIN: ras-related C3 botulinum toxin substrate 1-like [K04392]
CASP9 (122479964): caspase-9 isoform X1 [K04399; EC 3.4.22.62]
MAPK10 (122478691): mitogen-activated protein kinase 10 isoform X1 [K04440; EC 2.7.11.24]
MAPK9 (122485896): mitogen-activated protein kinase 9 isoform X1 [K04440; EC 2.7.11.24]
MAPK8 (122492960): mitogen-activated protein kinase 8 isoform X1 [K04440; EC 2.7.11.24]
MAPK12 (122472987): mitogen-activated protein kinase 12 [K04441; EC 2.7.11.24]
MAPK11 (122472989): mitogen-activated protein kinase 11 isoform X1 [K04441; EC 2.7.11.24]
MAPK14 (122490348): mitogen-activated protein kinase 14 isoform X1 [K04441; EC 2.7.11.24]
MAPK13 (122490350): mitogen-activated protein kinase 13 isoform X1 [K04441; EC 2.7.11.24]
ATF2 (122481480): cyclic AMP-dependent transcription factor ATF-2 isoform X1 [K04450]
DDIT3 (122473818): DNA damage-inducible transcript 3 protein [K04452]
IL1B (122497169): interleukin-1 beta [K04519]
122467054: LOW QUALITY PROTEIN: superoxide dismutase [Cu-Zn]-like [K04565; EC 1.15.1.1]
SOD1 (122491248): superoxide dismutase [Cu-Zn] [K04565; EC 1.15.1.1]
122482900: caspase-12-like isoform X1 [K04741; EC 3.4.22.-]
CACNA1B (122475057): voltage-dependent N-type calcium channel subunit alpha-1B isoform X1 [K04849]
CACNA1C (122473119): voltage-dependent L-type calcium channel subunit alpha-1C isoform X1 [K04850]
CACNA1D (122487331): voltage-dependent L-type calcium channel subunit alpha-1D isoform X1 [K04851]
CACNA1F (122477612): voltage-dependent L-type calcium channel subunit alpha-1F isoform X1 [K04853]
CACNA1S (122476562): voltage-dependent L-type calcium channel subunit alpha-1S isoform X1 [K04857]
ITPR1 (122487457): inositol 1,4,5-trisphosphate receptor type 1 isoform X1 [K04958]
ITPR2 (122472170): inositol 1,4,5-triphosphate receptor type 2 [K04959]
ITPR3 (122489417): inositol 1,4,5-trisphosphate receptor type 3 isoform X1 [K04960]
RYR1 (122494096): ryanodine receptor 1 isoform X1 [K04961]
RYR2 (122492692): ryanodine receptor 2 isoform X1 [K04962]
RYR3 (122468034): ryanodine receptor 3 [K04963]
GRIN1 (122475281): glutamate receptor ionotropic, NMDA 1 [K05208]
GRIN2A (122471679): glutamate receptor ionotropic, NMDA 2A [K05209]
GRIN2B (122473259): glutamate receptor ionotropic, NMDA 2B [K05210]
GRIN2C (122485871): glutamate receptor ionotropic, NMDA 2C [K05211]
GRIN2D (122494884): glutamate receptor ionotropic, NMDA 2D [K05212]
GRIN3A (122475005): glutamate receptor ionotropic, NMDA 3A [K05213]
GRIN3B (122488578): glutamate receptor ionotropic, NMDA 3B [K05214]
IL6 (122487989): interleukin-6 [K05405]
PRNP (122496539): major prion protein [K05634]
LAMC1 (122476097): laminin subunit gamma-1 [K05635]
FYN (122489876): tyrosine-protein kinase Fyn isoform X1 [K05703; EC 2.7.10.2]
VDAC1 (122487389): voltage-dependent anion channel protein 1 [K05862]
SLC25A4 (122470714): solute carrier family 25 (mitochondrial adenine nucleotide translocator), member 4/5/6/31 [K05863]
122471622: solute carrier family 25 (mitochondrial adenine nucleotide translocator), member 4/5/6/31 [K05863]
SLC25A31 (122476309): solute carrier family 25 (mitochondrial adenine nucleotide translocator), member 4/5/6/31 [K05863]
SLC25A5 (122476880): solute carrier family 25 (mitochondrial adenine nucleotide translocator), member 4/5/6/31 [K05863]
SLC25A6 (122477817): solute carrier family 25 (mitochondrial adenine nucleotide translocator), member 4/5/6/31 [K05863]
CREB1 (122481695): cyclic AMP-responsive element-binding protein 1 isoform X1 [K05870]
PRKCD (122487327): protein kinase C delta type [K06068; EC 2.7.11.13]
PPP3R2 (122475009): calcineurin subunit B type 2 [K06268]
PPP3R1 (122496932): calcineurin subunit B type 1 isoform X1 [K06268]
CAV1 (122488132): caveolin-1 [K06278]
NCAM1 (122482968): neural cell adhesion molecule 1 isoform X1 [K06491]
NCAM2 (122491281): neural cell adhesion molecule 2 isoform X1 [K06491]
ADRM1 (122467191): 26S proteasome regulatory subunit N13 [K06691]
PSMD9 (122470184): 26S proteasome regulatory subunit N4 [K06693]
122481804: tubulin alpha-1B chain-like [K07374]
TUBB1 (122467213): tubulin beta [K07375]
TUBB6 (122470538): tubulin beta [K07375]
TUBB4B (122475297): tubulin beta [K07375]
TUBB4A (122486790): tubulin beta [K07375]
TUBB2B (122489288): tubulin beta [K07375]
122489290: tubulin beta [K07375]
TUBB (122489326): tubulin beta [K07375]
122494330: tubulin beta [K07375]
RAC2 (122472709): ras-related C3 botulinum toxin substrate 2 isoform X1 [K07860]
122494596: cytochrome b-245 light chain [K08009]
NCF2 (122475879): neutrophil cytosol factor 2 [K08010]
NCF1 (122471366): neutrophil cytosol factor 1 isoform X1 [K08011]
NCF4 (122472695): neutrophil cytosol factor 4 [K08012]
122473077: cytochrome c [K08738]
122479500: cytochrome c [K08738]
122488013: cytochrome c [K08738]
122491714: cytochrome c [K08738]
EIF2AK3 (122497151): LOW QUALITY PROTEIN: eukaryotic translation initiation factor 2-alpha kinase 3 [K08860; EC 2.7.11.1]
CREB5 (122488047): cyclic AMP-responsive element-binding protein 5 isoform X1 [K09047]
CREB3 (122474966): cyclic AMP-responsive element-binding protein 3 [K09048]
CREB3L4 (122476151): cyclic AMP-responsive element-binding protein 3-like protein 4 isoform X1 [K09048]
CREB3L1 (122483751): cyclic AMP-responsive element-binding protein 3-like protein 1 [K09048]
CREB3L3 (122486712): cyclic AMP-responsive element-binding protein 3-like protein 3 isoform X1 [K09048]
CREB3L2 (122488369): cyclic AMP-responsive element-binding protein 3-like protein 2 isoform X1 [K09048]
ATF6B (122478274): cyclic AMP-dependent transcription factor ATF-6 beta isoform X1 [K09049]
EGR1 (122487941): early growth response protein 1 [K09203]
HSPA5 (122475180): endoplasmic reticulum chaperone BiP [K09490; EC 5.6.1.10]
STIP1 (122483948): stress-induced-phosphoprotein 1 [K09553]
PPIF (122492903): peptidyl-prolyl cis-trans isomerase F, mitochondrial isoform X1 [K09565; EC 5.2.1.8]
KIF5B (122473225): kinesin-1 heavy chain [K10396; EC 5.6.1.3]
KIF5A (122473819): kinesin heavy chain isoform X1 [K10396; EC 5.6.1.3]
KIF5C (122481319): kinesin heavy chain [K10396; EC 5.6.1.3]
KLC1 (122467804): kinesin light chain [K10407]
KLC2 (122484499): kinesin light chain [K10407]
KLC4 (122489538): kinesin light chain [K10407]
KLC3 (122493887): kinesin light chain [K10407]
122490486: 26S proteasome complex subunit SEM1-like [K10881]
NDUFB11 (122476785): NADH dehydrogenase (ubiquinone) 1 beta subcomplex subunit 11 [K11351]
NDUFA12 (122472513): NADH dehydrogenase (ubiquinone) 1 alpha subcomplex subunit 12 [K11352]
NDUFA13 (122487148): NADH dehydrogenase (ubiquinone) 1 alpha subcomplex subunit 13 [K11353]
CCL5 (122485244): C-C motif chemokine 5 [K12499]
CAV2 (122488131): caveolin-2 isoform X1 [K12958]
CAV3 (122487467): caveolin-3 [K12959]
VDAC2 (122493482): voltage-dependent anion channel protein 2 [K15040]
VDAC3 (122472978): voltage-dependent anion channel protein 3 [K15041]
122490092: voltage-dependent anion channel protein 3 [K15041]
MCU (122492875): calcium uniporter protein, mitochondrial [K20858]
CYBB (122476847): cytochrome b-245 heavy chain [K21421; EC 1.-.-.-]
